Peptidoglycan recycling in Turicimonas muris

Class: Cell wall biogenesis. Proteins placed by automatic annotation (unreviewed entries).

Member: anhydro-N-acetylmuramic acid kinase (EC 2.7.1.170). Genes: anmK (ADH67_08120, A0A227KIP5)
  1,6-anhydro-N-acetyl-beta-muramate + ATP + H2O = N-acetyl-D-muramate 6-phosphate + ADP + H(+) [RHEA:24952]
Member: UDP-N-acetylmuramate L-alanyl-gamma-D-glutamyl-meso-2,6-diaminoheptanedioate ligase (EC 6.3.2.45). Genes: mpl (ADH67_04610, A0A227KQ87)
  UDP-N-acetyl-alpha-D-muramate + L-alanyl-gamma-D-glutamyl-meso-2,6-diaminopimelate + ATP = UDP-N-acetyl-alpha-D-muramoyl-L-alanyl-gamma-D-glutamyl-meso-2,6-diaminopimelate + ADP + phosphate + H(+) [RHEA:29563]
Other members. Genes: nagZ (ADH67_03165, A0A227KS69)
